# beta-Alanine metabolism - Luteibacter anthropi
KEGG pathway lanh00410
Organism: Luteibacter anthropi (Prokaryotes > Bacteria > other Gammaproteobacteria > Luteibacter)
Genes are placed on KEGG's reference pathway by orthology. The organism may not use every step.
Class: Metabolism > Metabolism of other amino acids

Reactions:
  Propenoyl-CoA <=> 3-Hydroxypropionyl-CoA. 3-Hydroxypropionyl-CoA <=> Propenoyl-CoA + H2O (R03045, EC 4.2.1.17). Catalysed by 3-hydroxyacyl-CoA dehydrogenase / enoyl-CoA hydratase / 3-hydroxybutyryl-CoA epimerase: KR767_19875.
  3-Oxopropanoate => Acetyl-CoA. 3-Oxopropanoate + CoA + NAD+ <=> Acetyl-CoA + CO2 + NADH + H+ (R00705, EC 1.2.1.18, 1.2.1.27). Catalysed by malonate-semialdehyde dehydrogenase (acetylating) / methylmalonate-semialdehyde dehydrogenase: KR767_03465, KR767_16230.
  3-Oxopropanoate => Acetyl-CoA. 3-Oxopropanoate + CoA + NADP+ <=> Acetyl-CoA + CO2 + NADPH + H+ (R00706, EC 1.2.1.18). Catalysed by malonate-semialdehyde dehydrogenase (acetylating) / methylmalonate-semialdehyde dehydrogenase: KR767_03465, KR767_16230.
  beta-Alanine <=> 3-Oxopropanoate. beta-Alanine + 2-Oxoglutarate <=> 3-Oxopropanoate + L-Glutamate (R00908, EC 2.6.1.19). Catalysed by 4-aminobutyrate aminotransferase / (S)-3-amino-2-methylpropionate transaminase / 5-aminovalerate transaminase: KR767_11720.
  beta-Alanine => Pantothenate. ATP + (R)-Pantoate + beta-Alanine <=> AMP + Diphosphate + Pantothenate (R02473, EC 6.3.2.1). Catalysed by pantoate--beta-alanine ligase: panC (KR767_13605).
  L-Aspartate => beta-Alanine. L-Aspartate <=> beta-Alanine + CO2 (R00489, EC 4.1.1.11). Catalysed by aspartate 1-decarboxylase: KR767_13610.
  3-Aminopropanal => beta-Alanine. 3-Aminopropanal + NAD+ + H2O <=> beta-Alanine + NADH + H+ (R00904, EC 1.2.1.3). Catalysed by aldehyde dehydrogenase (NAD+): KR767_20620.
  4-Aminobutyraldehyde => 4-Aminobutanoate. 4-Aminobutyraldehyde + NAD+ + H2O <=> 4-Aminobutanoate + NADH + H+ (R02549, EC 1.2.1.3). Catalysed by aldehyde dehydrogenase (NAD+): KR767_20620.
